Secondary metabolism > terpenoids > methylerythritol phosphate (MEP) pathway > 1-deoxy-D-xylulose 5-phosphate reductase (DXR)
Musa acuminata, MapMan bin assignment (PLAZA 5.0)

Identifier: 9.1.2.3
Parent bin: Secondary metabolism > terpenoids > methylerythritol phosphate (MEP) pathway

Genes assigned to this bin (2):
- Ma03_g21680
- Ma02_g24770
